Pathway: Taurine and hypotaurine metabolism - Pediococcus claussenii
KEGG pathway pce00430
Organism: Pediococcus claussenii (Prokaryotes > Bacteria > Bacilli > Pediococcus)
Projected from a reference pathway through KEGG orthologs, so not all of it need apply to this organism.
Class: Metabolism > Metabolism of other amino acids

Phosphate acetyltransferase-acetate kinase pathway, acetyl-CoA => acetate (module M00579, complete in this genome):
1. Acetyl-CoA <=> Acetyl phosphate. Acetyl-CoA + Orthophosphate <=> CoA + Acetyl phosphate (R00230, EC 2.3.1.8). Catalysed by phosphate acetyltransferase: pta (PECL_462).
2. Acetyl phosphate <=> Acetate. ATP + Acetate <=> ADP + Acetyl phosphate (R00315, EC 2.7.2.1). Catalysed by acetate kinase: ackA (PECL_461), pduW (PECL_1368).

Compounds on the reference map, across all species:
Pyruvate; Acetyl-CoA; L-Glutamate; 2-Oxoglutarate; Acetate; L-Alanine; Acetaldehyde; Sulfite; L-Cysteine; Acetyl phosphate; Taurine; L-Cysteate; Hypotaurine; Sulfoacetaldehyde; 3-Sulfino-L-alanine; Cysteamine; Taurocyamine; N-Phosphotaurocyamine; Taurocholate; 2-Hydroxyethanesulfonate; 5-L-Glutamyl-taurine; Aminoacetaldehyde; Sulfoacetate; Sulfoacetyl-CoA

Modules complete in this genome:
  Phosphate acetyltransferase-acetate kinase pathway, acetyl-CoA => acetate (M00579)

Related pathways:
  Cysteine and methionine metabolism; Cyanoamino acid metabolism; Glutathione metabolism; Pyruvate metabolism; Sulfur metabolism
